Organism: Aethionema arabicum
Source: PlantRegMap
Method: promoter scan with the factor's binding motif, no further support

Genes with the motif in their promoter (1489):
AA1016G00001, AA1016G00002, AA1017G00002, AA1029G00002, AA1029G00003, AA102G00043, AA102G00049, AA102G00050, AA102G00071, AA102G00096, AA102G00106, AA102G00117, AA102G00119, AA102G00129, AA102G00138, AA102G00139, AA102G00174, AA102G00183, AA102G00193, AA102G00194, AA102G00207, AA102G00208, AA102G00210, AA102G00212, AA102G00213,
AA102G00214, AA102G00219, AA102G00220, AA102G00221, AA102G00225, AA102G00247, AA102G00291, AA102G00331, AA102G00342, AA104G00007, AA105G00003, AA105G00025, AA107G00003, AA108G00005, AA10G00003, AA10G00005, AA10G00010, AA10G00017, AA10G00048, AA10G00087, AA10G00099, AA10G00119, AA10G00146, AA10G00153, AA10G00224,
AA10G00254, AA10G00257, AA10G00291, AA10G00292, AA10G00297, AA10G00320, AA10G00350, AA10G00403, AA10G00412, AA10G00416, AA10G00460, AA10G00464, AA10G00465, AA10G00478, AA10G00489, AA10G00491, AA110G00014, AA112G00003, AA112G00018, AA113G00013, AA114G00001, AA114G00003, AA115G00008, AA116G00006, AA117G00001,
AA117G00006, AA118G00014, AA118G00026, AA118G00028, AA118G00046, AA118G00051, AA118G00052, AA118G00053, AA118G00063, AA119G00002, AA119G00011, AA119G00012, AA119G00014, AA119G00017, AA11G00004, AA11G00025, AA11G00030, AA11G00041, AA11G00042, AA11G00058, AA11G00066, AA11G00073, AA11G00092, AA11G00101, AA1237G00001,
AA123G00007, AA123G00013, AA123G00017, AA123G00037, AA123G00038, AA123G00039, AA123G00040, AA123G00041, AA123G00042, AA123G00043, AA123G00044, AA123G00045, AA123G00046, AA123G00047, AA123G00061, AA123G00133, AA123G00174, AA125G00014, AA128G00005, AA128G00006, AA12G00001, AA12G00061, AA12G00075, AA12G00128, AA12G00129,
AA12G00169, AA12G00206, AA12G00218, AA12G00225, AA1312G00001, AA131G00007, AA132G00005, AA132G00006, AA132G00007, AA133G00012, AA134G00002, AA134G00028, AA134G00029, AA134G00043, AA139G00004, AA13G00035, AA13G00045, AA13G00068, AA13G00081, AA13G00084, AA13G00093, AA13G00105, AA13G00117, AA13G00128, AA13G00135,
AA13G00137, AA140G00001, AA140G00005, AA142G00002, AA143G00004, AA1469G00001, AA148G00002, AA149G00002, AA149G00007, AA14G00012, AA14G00042, AA14G00057, AA14G00062, AA14G00076, AA151G00003, AA151G00009, AA154G00006, AA155G00001, AA156G00004, AA15G00003, AA15G00009, AA15G00034, AA15G00062, AA15G00070, AA15G00090,
AA15G00099, AA15G00100, AA15G00105, AA15G00126, AA15G00142, AA15G00144, AA15G00154, AA15G00155, AA15G00166, AA15G00188, AA15G00194, AA15G00200, AA15G00266, AA15G00268, AA15G00304, AA15G00305, AA15G00310, AA15G00317, AA15G00322, AA15G00325, AA160G00002, AA1614G00001, AA161G00007, AA166G00001, AA167G00006,
AA168G00019, AA169G00012, AA16G00014, AA16G00035, AA16G00041, AA16G00043, AA16G00069, AA16G00076, AA16G00087, AA16G00088, AA16G00093, AA16G00102, AA16G00112, AA16G00133, AA170G00003, AA172G00006, AA172G00009, AA176G00005, AA178G00002, AA17G00044, AA17G00067, AA17G00072, AA17G00079, AA17G00096, AA17G00126,
AA180G00001, AA181G00001, AA183G00004, AA1847G00001, AA184G00004, AA186G00003, AA18G00019, AA18G00034, AA18G00035, AA18G00050, AA18G00056, AA18G00156, AA18G00161, AA18G00171, AA18G00223, AA18G00243, AA1938G00001, AA193G00002, AA1972G00001, AA1972G00002, AA1980G00002, AA198G00007, AA198G00018, AA19G00005, AA19G00019,
AA19G00038, AA19G00054, AA19G00061, AA19G00068, AA19G00113, AA19G00129, AA19G00130, AA19G00163, AA19G00174, AA19G00184, AA19G00191, AA19G00203, AA19G00210, AA19G00229, AA19G00239, AA19G00282, AA19G00298, AA19G00299, AA19G00300, AA19G00314, AA19G00328, AA19G00332, AA19G00337, AA19G00339, AA19G00340,
AA19G00347, AA19G00354, AA19G00367, AA19G00428, AA19G00433, AA19G00454, AA19G00472, AA19G00487, AA1G00022, AA1G00039, AA1G00061, AA1G00080, AA1G00096, AA1G00097, AA1G00111, AA1G00112, AA1G00113, AA1G00146, AA1G00183, AA2019G00001, AA2020G00001, AA203G00001, AA204G00002, AA204G00003, AA204G00007,
AA207G00005, AA20G00009, AA20G00025, AA20G00090, AA20G00094, AA20G00099, AA20G00104, AA20G00105, AA20G00127, AA210G00005, AA214G00002, AA21G00010, AA21G00011, AA21G00021, AA21G00034, AA21G00035, AA21G00036, AA21G00040, AA21G00074, AA21G00091, AA21G00100, AA21G00104, AA21G00105, AA21G00129, AA21G00146,
AA21G00160, AA21G00177, AA21G00180, AA21G00183, AA21G00239, AA21G00253, AA21G00264, AA21G00271, AA21G00272, AA21G00292, AA21G00293, AA21G00295, AA21G00322, AA21G00347, AA21G00351, AA21G00355, AA21G00379, AA21G00390, AA21G00419, AA21G00447, AA21G00451, AA21G00455, AA21G00459, AA21G00462, AA21G00468,
AA21G00477, AA21G00541, AA21G00559, AA21G00566, AA21G00570, AA221G00006, AA224G00007, AA2270G00001, AA228G00010, AA22G00042, AA22G00091, AA22G00092, AA231G00014, AA237G00004, AA23G00014, AA23G00016, AA23G00027, AA23G00037, AA23G00098, AA23G00101, AA23G00102, AA240G00004, AA240G00007, AA242G00005, AA244G00010,
AA245G00010, AA24G00034, AA24G00042, AA24G00045, AA24G00051, AA253G00003, AA254G00008, AA25G00052, AA25G00056, AA25G00059, AA25G00091, AA25G00105, AA25G00121, AA25G00135, AA25G00168, AA262G00003, AA263G00002, AA263G00004, AA268G00004, AA26G00002, AA26G00015, AA26G00044, AA26G00051, AA26G00068, AA26G00081,
AA26G00115, AA26G00139, AA26G00172, AA26G00221, AA26G00233, AA26G00255, AA26G00259, AA26G00334, AA26G00342, AA26G00343, AA26G00345, AA26G00356, AA26G00358, AA26G00359, AA26G00371, AA26G00376, AA26G00377, AA26G00378, AA26G00379, AA26G00410, AA26G00416, AA26G00494, AA26G00514, AA26G00533, AA26G00535,
AA26G00538, AA26G00540, AA26G00541, AA26G00562, AA26G00576, AA26G00602, AA26G00611, AA26G00614, AA26G00622, AA26G00652, AA26G00656, AA26G00669, AA26G00686, AA26G00700, AA26G00709, AA26G00712, AA26G00716, AA26G00732, AA26G00759, AA26G00763, AA26G00774, AA26G00788, AA26G00789, AA26G00804, AA26G00810,
AA26G00811, AA26G00815, AA26G00816, AA26G00818, AA26G00824, AA271G00008, AA272G00001, AA276G00003, AA279G00002, AA27G00015, AA27G00017, AA27G00028, AA27G00061, AA27G00063, AA27G00204, AA284G00002, AA285G00001, AA287G00001, AA287G00003, AA29G00040, AA29G00061, AA29G00083, AA29G00097, AA29G00114, AA29G00115,
AA29G00177, AA29G00194, AA29G00195, AA29G00227, AA29G00251, AA29G00255, AA29G00258, AA29G00273, AA2G00056, AA2G00073, AA2G00083, AA2G00090, AA2G00102, AA2G00103, AA2G00116, AA2G00134, AA2G00139, AA2G00162, AA2G00163, AA2G00178, AA2G00179, AA2G00191, AA2G00194, AA2G00209, AA2G00212,
AA2G00221, AA302G00002, AA305G00005, AA306G00002, AA309G00004, AA30G00004, AA30G00020, AA30G00024, AA30G00028, AA30G00038, AA30G00046, AA30G00071, AA30G00119, AA30G00159, AA30G00165, AA30G00177, AA30G00201, AA30G00202, AA30G00203, AA30G00212, AA30G00257, AA30G00264, AA30G00273, AA30G00335, AA30G00339,
AA30G00346, AA30G00349, AA30G00376, AA312G00005, AA31G00019, AA31G00022, AA31G00025, AA31G00030, AA31G00056, AA31G00066, AA31G00076, AA31G00097, AA31G00098, AA31G00112, AA31G00115, AA31G00137, AA31G00138, AA31G00145, AA31G00171, AA31G00174, AA31G00184, AA31G00209, AA31G00216, AA31G00218, AA31G00223,
AA31G00229, AA31G00233, AA31G00237, AA31G00282, AA31G00285, AA31G00289, AA31G00305, AA31G00308, AA31G00309, AA31G00310, AA31G00333, AA31G00352, AA31G00356, AA31G00372, AA31G00383, AA31G00389, AA31G00406, AA31G00425, AA31G00434, AA31G00437, AA31G00444, AA31G00454, AA31G00473, AA31G00476, AA31G00508,
AA31G00509, AA31G00510, AA31G00511, AA31G00534, AA31G00560, AA31G00599, AA31G00603, AA31G00610, AA31G00619, AA31G00632, AA31G00658, AA31G00724, AA31G00755, AA31G00773, AA31G00774, AA31G00789, AA31G00851, AA31G00858, AA31G00862, AA31G00868, AA31G00869, AA31G00873, AA320G00005, AA32G00002, AA32G00012,
AA32G00026, AA32G00075, AA32G00105, AA32G00112, AA32G00180, AA32G00220, AA32G00224, AA32G00243, AA32G00252, AA32G00253, AA32G00267, AA32G00277, AA32G00288, AA32G00297, AA32G00320, AA32G00351, AA32G00368, AA32G00376, AA32G00381, AA32G00392, AA32G00408, AA32G00417, AA32G00428, AA32G00438, AA32G00474,
AA32G00475, AA32G00479, AA32G00490, AA32G00491, AA32G00501, AA32G00512, AA32G00524, AA32G00530, AA32G00534, AA32G00547, AA32G00558, AA32G00559, AA32G00560, AA32G00571, AA32G00590, AA32G00594, AA32G00600, AA32G00617, AA32G00630, AA32G00636, AA32G00650, AA32G00675, AA32G00731, AA32G00734, AA32G00750,
AA32G00752, AA32G00755, AA32G00839, AA32G00863, AA32G00865, AA32G00867, AA32G00906, AA32G00916, AA32G00917, AA32G00918, AA32G00927, AA32G00938, AA32G00950, AA32G00955, AA32G00975, AA32G00982, AA32G00984, AA32G01068, AA32G01073, AA32G01094, AA32G01111, AA32G01114, AA32G01125, AA32G01126, AA32G01141,
AA32G01142, AA32G01144, AA32G01179, AA32G01200, AA32G01232, AA32G01235, AA32G01240, AA337G00005, AA33G00011, AA33G00026, AA33G00050, AA33G00051, AA33G00053, AA33G00066, AA33G00074, AA33G00086, AA33G00129, AA33G00131, AA33G00181, AA33G00192, AA33G00193, AA33G00201, AA33G00203, AA33G00209, AA33G00210,
AA33G00217, AA33G00218, AA33G00224, AA33G00235, AA33G00242, AA33G00252, AA33G00253, AA33G00261, AA33G00279, AA33G00299, AA33G00338, AA342G00004, AA346G00002, AA347G00004, AA347G00005, AA34G00012, AA34G00022, AA34G00045, AA34G00054, AA35G00005, AA35G00009, AA35G00018, AA35G00025, AA35G00031, AA35G00032,
AA35G00033, AA35G00036, AA35G00040, AA35G00055, AA35G00060, AA361G00001, AA361G00003, AA36G00012, AA36G00013, AA36G00033, AA36G00034, AA36G00056, AA370G00002, AA37G00009, AA37G00011, AA37G00029, AA37G00035, AA37G00036, AA37G00089, AA37G00091, AA37G00092, AA37G00097, AA37G00109, AA37G00116, AA37G00124,
AA37G00134, AA37G00143, AA37G00145, AA37G00151, AA37G00157, AA37G00164, AA38G00031, AA38G00077, AA38G00087, AA38G00092, AA38G00097, AA394G00008, AA396G00002, AA398G00001, AA398G00002, AA399G00002, AA39G00009, AA39G00027, AA39G00032, AA39G00058, AA39G00101, AA39G00117, AA39G00118, AA39G00124, AA39G00143,
AA39G00158, AA39G00177, AA39G00180, AA39G00189, AA39G00209, AA39G00266, AA39G00269, AA39G00311, AA39G00328, AA39G00329, AA39G00369, AA39G00384, AA39G00385, AA39G00391, AA39G00397, AA39G00421, AA39G00427, AA39G00428, AA39G00443, AA39G00444, AA39G00445, AA39G00446, AA39G00455, AA39G00462, AA39G00463,
AA39G00469, AA39G00491, AA39G00494, AA39G00500, AA39G00530, AA39G00538, AA39G00548, AA39G00550, AA39G00554, AA39G00588, AA39G00611, AA39G00612, AA39G00644, AA39G00669, AA39G00671, AA39G00680, AA39G00688, AA39G00736, AA39G00756, AA39G00784, AA39G00790, AA39G00802, AA39G00806, AA39G00809, AA3G00031,
AA3G00039, AA3G00064, AA3G00067, AA3G00071, AA3G00077, AA3G00082, AA3G00127, AA3G00128, AA3G00140, AA3G00141, AA3G00164, AA3G00166, AA3G00169, AA3G00172, AA3G00174, AA3G00180, AA3G00181, AA3G00184, AA3G00202, AA3G00249, AA3G00259, AA3G00262, AA40G00053, AA40G00072, AA40G00075,
AA40G00080, AA40G00087, AA40G00111, AA40G00130, AA40G00186, AA40G00218, AA40G00221, AA40G00245, AA40G00258, AA40G00259, AA40G00261, AA40G00282, AA40G00344, AA40G00354, AA40G00365, AA40G00371, AA40G00372, AA40G00373, AA40G00395, AA40G00425, AA40G00434, AA40G00435, AA40G00442, AA40G00472, AA40G00517,
AA40G00534, AA40G00542, AA40G00571, AA40G00588, AA40G00635, AA41G00020, AA41G00023, AA41G00030, AA41G00032, AA41G00038, AA41G00046, AA41G00048, AA41G00051, AA428G00003, AA42G00007, AA42G00016, AA42G00030, AA439G00003, AA43G00001, AA43G00005, AA43G00013, AA43G00014, AA43G00035, AA43G00081, AA43G00087,
AA43G00088, AA43G00114, AA43G00119, AA44G00004, AA44G00021, AA44G00039, AA44G00136, AA44G00140, AA44G00149, AA44G00151, AA44G00152, AA44G00153, AA44G00166, AA44G00167, AA44G00175, AA44G00198, AA44G00200, AA44G00201, AA44G00223, AA44G00224, AA44G00254, AA44G00266, AA44G00269, AA44G00300, AA44G00336,
AA44G00351, AA44G00359, AA44G00360, AA44G00364, AA44G00419, AA44G00424, AA44G00427, AA44G00428, AA44G00517, AA44G00567, AA44G00570, AA44G00572, AA44G00603, AA44G00633, AA44G00648, AA44G00677, AA44G00703, AA44G00720, AA44G00727, AA44G00728, AA454G00003, AA45G00001, AA45G00010, AA45G00036, AA46G00034,
AA46G00047, AA46G00051, AA46G00086, AA46G00111, AA46G00122, AA46G00131, AA46G00145, AA46G00157, AA46G00182, AA46G00186, AA46G00191, AA46G00204, AA46G00206, AA475G00001, AA476G00001, AA47G00010, AA483G00005, AA487G00001, AA48G00028, AA48G00029, AA48G00030, AA48G00034, AA499G00003, AA49G00025, AA49G00036,
AA49G00048, AA4G00036, AA4G00041, AA4G00074, AA4G00077, AA4G00078, AA4G00105, AA4G00125, AA4G00126, AA4G00130, AA4G00135, AA4G00161, AA4G00164, AA4G00169, AA4G00174, AA4G00176, AA4G00180, AA4G00196, AA4G00205, AA4G00208, AA4G00226, AA4G00232, AA4G00241, AA4G00259, AA4G00260,
AA4G00271, AA4G00279, AA4G00291, AA503G00001, AA504G00001, AA51G00001, AA51G00007, AA51G00013, AA51G00015, AA51G00024, AA51G00025, AA51G00033, AA529G00004, AA52G00015, AA52G00042, AA52G00051, AA52G00056, AA538G00001, AA53G00001, AA53G00004, AA53G00020, AA53G00033, AA53G00040, AA53G00217, AA53G00231,
AA53G00235, AA53G00240, AA53G00285, AA53G00302, AA53G00316, AA53G00324, AA53G00341, AA53G00344, AA53G00352, AA53G00395, AA53G00415, AA53G00428, AA53G00437, AA53G00443, AA53G00451, AA53G00452, AA53G00458, AA53G00459, AA53G00473, AA53G00504, AA53G00538, AA53G00548, AA53G00549, AA53G00559, AA53G00570,
AA53G00575, AA53G00595, AA53G00601, AA53G00615, AA53G00622, AA53G00640, AA53G00678, AA53G00717, AA53G00756, AA53G00775, AA53G00779, AA53G00815, AA53G00824, AA53G00850, AA53G00895, AA53G00912, AA53G00933, AA53G01074, AA53G01075, AA53G01076, AA53G01140, AA53G01144, AA53G01157, AA53G01171, AA53G01177,
AA53G01209, AA53G01218, AA53G01231, AA53G01232, AA53G01235, AA53G01236, AA53G01241, AA53G01242, AA53G01244, AA53G01258, AA53G01259, AA53G01260, AA53G01285, AA53G01290, AA53G01316, AA53G01321, AA53G01331, AA53G01340, AA53G01364, AA53G01378, AA53G01379, AA53G01383, AA53G01386, AA53G01388, AA53G01396,
AA53G01397, AA53G01401, AA53G01403, AA53G01406, AA53G01412, AA53G01433, AA540G00003, AA54G00002, AA54G00038, AA54G00050, AA54G00064, AA54G00073, AA54G00084, AA54G00103, AA54G00104, AA54G00112, AA54G00122, AA54G00140, AA54G00143, AA54G00200, AA54G00221, AA54G00230, AA54G00239, AA54G00312, AA54G00320,
AA54G00331, AA54G00332, AA54G00348, AA54G00351, AA54G00379, AA54G00407, AA54G00434, AA557G00001, AA558G00001, AA55G00009, AA55G00050, AA55G00060, AA55G00071, AA55G00073, AA56G00055, AA56G00056, AA570G00002, AA578G00001, AA57G00026, AA57G00047, AA57G00051, AA57G00070, AA57G00085, AA57G00089, AA57G00122,
AA57G00126, AA57G00131, AA57G00141, AA57G00143, AA57G00152, AA57G00164, AA57G00187, AA57G00196, AA57G00207, AA57G00208, AA57G00231, AA57G00234, AA57G00241, AA57G00248, AA57G00273, AA57G00298, AA57G00323, AA57G00362, AA57G00389, AA57G00445, AA57G00462, AA57G00468, AA57G00472, AA57G00493, AA57G00500,
AA57G00503, AA586G00002, AA58G00001, AA58G00012, AA590G00001, AA592G00003, AA59G00020, AA59G00028, AA5G00034, AA5G00052, AA5G00053, AA5G00093, AA5G00101, AA5G00108, AA5G00132, AA5G00143, AA5G00164, AA5G00166, AA5G00197, AA5G00198, AA5G00199, AA5G00250, AA5G00251, AA5G00269, AA5G00280,
AA60G00006, AA60G00014, AA60G00023, AA60G00025, AA60G00034, AA60G00062, AA60G00079, AA60G00098, AA60G00101, AA60G00127, AA60G00148, AA60G00150, AA60G00172, AA60G00182, AA60G00194, AA60G00196, AA60G00202, AA60G00203, AA60G00206, AA60G00210, AA60G00261, AA60G00279, AA60G00282, AA61G00018, AA61G00019,
AA61G00046, AA61G00050, AA61G00054, AA61G00070, AA61G00072, AA61G00078, AA61G00085, AA61G00086, AA61G00088, AA61G00089, AA61G00123, AA61G00130, AA61G00135, AA61G00152, AA61G00160, AA61G00163, AA61G00168, AA61G00171, AA61G00188, AA61G00189, AA61G00251, AA61G00252, AA61G00286, AA61G00295, AA61G00301,
AA61G00319, AA61G00324, AA61G00343, AA61G00352, AA61G00377, AA61G00403, AA61G00413, AA61G00414, AA61G00417, AA61G00418, AA61G00426, AA61G00450, AA61G00459, AA61G00464, AA61G00477, AA61G00489, AA61G00500, AA61G00526, AA61G00537, AA61G00539, AA61G00540, AA61G00609, AA61G00610, AA61G00615, AA61G00629,
AA61G00644, AA61G00655, AA61G00668, AA625G00001, AA626G00003, AA62G00025, AA62G00026, AA62G00027, AA62G00028, AA62G00029, AA62G00030, AA62G00031, AA62G00032, AA62G00033, AA62G00034, AA62G00035, AA62G00036, AA62G00052, AA62G00075, AA62G00080, AA63G00020, AA63G00027, AA63G00032, AA63G00033, AA64G00004,
AA655G00001, AA65G00017, AA65G00032, AA65G00057, AA65G00060, AA65G00074, AA65G00100, AA65G00101, AA65G00126, AA65G00153, AA65G00158, AA65G00217, AA65G00260, AA679G00002, AA67G00025, AA67G00030, AA67G00037, AA68G00016, AA68G00026, AA69G00006, AA69G00026, AA69G00027, AA6G00006, AA6G00052, AA6G00077,
AA6G00113, AA6G00125, AA6G00127, AA6G00129, AA6G00220, AA6G00233, AA6G00294, AA6G00304, AA6G00325, AA6G00331, AA72G00003, AA72G00018, AA73G00003, AA74G00016, AA74G00028, AA75G00006, AA75G00015, AA75G00039, AA766G00001, AA77G00013, AA77G00024, AA77G00037, AA78G00002, AA78G00012, AA78G00034,
AA7G00018, AA7G00019, AA7G00031, AA7G00040, AA7G00065, AA7G00075, AA7G00097, AA7G00100, AA7G00137, AA7G00149, AA80G00003, AA81G00014, AA81G00037, AA81G00040, AA81G00051, AA81G00062, AA83G00011, AA84G00005, AA84G00016, AA858G00005, AA85G00012, AA87G00047, AA87G00049, AA87G00066, AA87G00071,
AA87G00073, AA87G00078, AA87G00089, AA87G00095, AA87G00109, AA87G00112, AA87G00126, AA87G00192, AA87G00198, AA87G00210, AA87G00253, AA87G00257, AA87G00261, AA87G00301, AA87G00312, AA87G00319, AA87G00328, AA87G00341, AA87G00351, AA87G00353, AA87G00366, AA87G00368, AA87G00370, AA886G00001, AA88G00010,
AA88G00014, AA89G00002, AA89G00003, AA89G00015, AA89G00051, AA8G00006, AA8G00020, AA8G00021, AA8G00054, AA8G00056, AA8G00057, AA8G00065, AA8G00082, AA8G00106, AA8G00112, AA8G00115, AA8G00117, AA8G00154, AA8G00158, AA8G00179, AA8G00208, AA8G00212, AA8G00236, AA8G00265, AA8G00280,
AA8G00313, AA8G00316, AA8G00330, AA8G00338, AA8G00341, AA90G00005, AA90G00014, AA90G00015, AA91G00004, AA91G00005, AA92G00002, AA93G00016, AA93G00022, AA93G00023, AA93G00075, AA93G00076, AA93G00089, AA93G00102, AA93G00116, AA93G00117, AA93G00123, AA93G00124, AA93G00158, AA93G00177, AA93G00191,
AA93G00192, AA93G00193, AA93G00205, AA93G00217, AA93G00230, AA93G00237, AA93G00258, AA93G00266, AA93G00268, AA93G00272, AA96G00037, AA96G00039, AA96G00042, AA96G00068, AA96G00087, AA96G00090, AA96G00102, AA96G00106, AA96G00117, AA96G00124, AA96G00130, AA97G00027, AA97G00041, AA99G00003, AA9G00004,
AA9G00014, AA9G00079, AA9G00080, AA9G00081, AA9G00091, AA9G00093, AA9G00095, AA9G00109, AA9G00130, AA9G00131, AA9G00146, AA9G00160, AA9G00195, AA9G00205

Regulon: AA17G00123 targets
